Acetyl-CoA biosynthesis in Furfurilactobacillus siliginis

Class: Metabolic intermediate biosynthesis. Proteins placed by automatic annotation (unreviewed entries).

Sub-pathway: acetyl-CoA from acetate
Step 1 of 2: acetate kinase (EC 2.7.2.1). Genes: ackA (IV55_GL001004, A0A0R2KVN3), ackA (IV55_GL001616, A0A0R2L8Y8)
  acetate + ATP = acetyl phosphate + ADP [RHEA:11352]
